Agmatine biosynthesis in Pseudoalteromonas byunsanensis

Class: Amine and polyamine biosynthesis. Proteins placed by automatic annotation (unreviewed entries).

Sub-pathway: agmatine from L-arginine
Step 1 of 1: arginine decarboxylase (EC 4.1.1.19). Genes: speA (BIW53_16740, A0A1S1N3D0)
  L-arginine + H(+) = agmatine + CO2 [RHEA:17641]
